Organism: Physcomitrium patens
Source: MapMan bin assignment (PLAZA 5.0)

Genes assigned to this bin (2):
- LOC112276833 (uncharacterized LOC112276833)
- LOC112294563 (uncharacterized LOC112294563)

MapMan bin: Protein biosynthesis > organelle machinery > plastidial ribosome > plastidial ribosome-associated proteins > ribosome biogenesis factor (CGL20)
Identifier: 17.7.2.3.5
Parent bin: Protein biosynthesis > organelle machinery > plastidial ribosome > plastidial ribosome-associated proteins
